Organism: Candidatus Electrothrix communis, genome GCA_030644725.1 (Thermodesulfobacteriota); 4 of 10 orthologous groups of one pathway present.

- ThrA, Homoserine dehydrogenase (COG0460; EC 1.1.1.3): QTN59_19655 (WLE96881.1, 434 aa)
  (1) L-homoserine + NAD(+) = L-aspartate 4-semialdehyde + NADH + H(+). (2) L-homoserine + NADP(+) = L-aspartate 4-semialdehyde + NADPH + H(+)
- MetH1, Methionine synthase I (cobalamin-dependent), methyltransferase domain (COG0646; EC 2.1.1.13): QTN59_02955 (WLE97799.1, 625 aa)
  (6S)-5-methyl-5,6,7,8-tetrahydrofolate + L-homocysteine = (6S)-5,6,7,8-tetrahydrofolate + L-methionine
- MetH2, Methionine synthase I, cobalamin-binding domain (COG1410; EC 2.1.1.13): QTN59_15335 (WLE96047.1, 298 aa)
  (6S)-5-methyl-5,6,7,8-tetrahydrofolate + L-homocysteine = (6S)-5,6,7,8-tetrahydrofolate + L-methionine
- MetK, S-adenosylmethionine synthetase (COG0192; EC 2.5.1.6): QTN59_02960 (WLE97800.1, 387 aa)
  L-methionine + ATP + H2O = S-adenosyl-L-methionine + phosphate + diphosphate
Not found in this genome: MetA (COG1897), MetC (COG0626), MET2 (COG2021), MET17 (COG2873), MetE (COG0620), MetK2 (COG1812)

Pathway or system: Methionine biosynthesis.
